Organism: Chryseobacterium formosense. Proteins placed by automatic annotation (unreviewed entries).

Member: apolipoprotein N-acyltransferase (EC 2.3.1.269). Genes: lnt (IX39_02380, A0A085Z518)
  N-terminal S-1,2-diacyl-sn-glyceryl-L-cysteinyl-[lipoprotein] + a glycerophospholipid = N-acyl-S-1,2-diacyl-sn-glyceryl-L-cysteinyl-[lipoprotein] + a 2-acyl-sn-glycero-3-phospholipid + H(+) [RHEA:48228]

Pathway: lipoprotein biosynthesis (N-acyl transfer) (protein modification) in Chryseobacterium formosense.
